Organism: Galdieria sulphuraria
Source: MapMan bin assignment (Mercator4 X4, Ensembl Plants 39)

Genes assigned to this bin (2):
- Gasu_05170 (protein-L-isoaspartate(D-aspartate) O-methyltransferase)
- Gasu_15750 (protein-L-isoaspartate(D-aspartate) O-methyltransferase)

MapMan bin: Protein modification > protein repair > protein-L-isoaspartate methyltransferase
Identifier: 18.15.1
Parent bin: Protein modification > protein repair
